Organism: Allium sativum
Source: MapMan bin assignment (PLAZA 5.0)

Scaffolding subunit TFB3 (2):
Asa3G04634, Asa7G02470

Cyclin subunit (1):
Asa7G00266

Cyclin-dependent subunit (2):
Asa4G04102, Asa1G04009

MapMan bin: DNA damage response > nucleotide excision repair (NER) > multi-functional TFIIh complex > CAK kinase module
Identifier: 14.6.3.1
Parent bin: DNA damage response > nucleotide excision repair (NER) > multi-functional TFIIh complex
Child terms with annotated genes: DNA damage response > nucleotide excision repair (NER) > multi-functional TFIIh complex > CAK kinase module > scaffolding subunit TFB3 (2); DNA damage response > nucleotide excision repair (NER) > multi-functional TFIIh complex > CAK kinase module > cyclin subunit (1); DNA damage response > nucleotide excision repair (NER) > multi-functional TFIIh complex > CAK kinase module > cyclin-dependent kinase subunit (2)
